Molybdopterin biosynthesis in Actinopolyspora mortivallis

Class: Cofactor biosynthesis. Proteins placed by automatic annotation (unreviewed entries).

Member: molybdopterin molybdotransferase (EC 2.10.1.1). Genes: CEP50_09585 (A0A2T0GX14), CEP50_06500 (A0A2T0GYS9)
  adenylyl-molybdopterin + molybdate = Mo-molybdopterin + AMP + H(+) [RHEA:35047]
Member: GTP 3',8-cyclase (EC 4.1.99.22). Genes: moaA (CEP50_12745, A0A2T0GUZ8)
  GTP + AH2 + S-adenosyl-L-methionine = (8S)-3',8-cyclo-7,8-dihydroguanosine 5'-triphosphate + 5'-deoxyadenosine + L-methionine + A + H(+) [RHEA:49576]
Member: cyclic pyranopterin monophosphate synthase (EC 4.6.1.17). Genes: moaC (CEP50_12725, A0A2T0GUZ0)
  (8S)-3',8-cyclo-7,8-dihydroguanosine 5'-triphosphate = cyclic pyranopterin phosphate + diphosphate [RHEA:49580]
Other members. Genes: CEP50_12730 (A0A2T0GV41)
